L-valine biosynthesis in Eubacterium maltosivorans

Class: Amino-acid biosynthesis. Proteins placed by automatic annotation (unreviewed entries).

Sub-pathway: L-valine from pyruvate
Step 1 of 4: acetolactate synthase (EC 2.2.1.6). Genes: CPZ25_006610 (A0A4P9C6H8), ilvB (CPZ25_003035, A0A4P9C6L8), ilvB (CPZ25_006015, A0A4P9C821), ilvB (CPZ25_006615, A0A4P9CD69)
  2 pyruvate + H(+) = (2S)-2-acetolactate + CO2 [RHEA:25249]
Step 2 of 4: ketol-acid reductoisomerase (NADP(+)) (EC 1.1.1.86); ketol-acid reductoisomerase [NAD(P)(+)] (EC 1.1.1.383). Genes: ilvC (CPZ25_006045, A0A4P9C686)
  (2R)-2,3-dihydroxy-3-methylbutanoate + NADP(+) = (2S)-2-acetolactate + NADPH + H(+) [RHEA:22068]
  (2R,3R)-2,3-dihydroxy-3-methylpentanoate + NADP(+) = (S)-2-ethyl-2-hydroxy-3-oxobutanoate + NADPH + H(+) [RHEA:13493]
Step 3 of 4: dihydroxy-acid dehydratase (EC 4.2.1.9). Genes: ilvD (CPZ25_006020, A0A4P9C8D8)
  (2R)-2,3-dihydroxy-3-methylbutanoate = 3-methyl-2-oxobutanoate + H2O [RHEA:24809]
  (2R,3R)-2,3-dihydroxy-3-methylpentanoate = (S)-3-methyl-2-oxopentanoate + H2O [RHEA:27694]
Step 4 of 4: branched-chain-amino-acid transaminase (EC 2.6.1.42). Genes: CPZ25_012335 (A0A4P9C935)
  L-valine + 2-oxoglutarate = 3-methyl-2-oxobutanoate + L-glutamate [RHEA:24813]
  L-leucine + 2-oxoglutarate = 4-methyl-2-oxopentanoate + L-glutamate [RHEA:18321]
  L-isoleucine + 2-oxoglutarate = (S)-3-methyl-2-oxopentanoate + L-glutamate [RHEA:24801]
